Glycosylphosphatidylinositol-anchor biosynthesis in Catellatospora coxensis

Class: Glycolipid biosynthesis. Proteins placed by automatic annotation (unreviewed entries).

Other members. Genes: Cco03nite_12820 (A0A8J3KR51), Cco03nite_48900 (A0A8J3L8G7)
